Reactions with no subsystem in Streptococcus rubneri
Subsystem of 1234680.3 (emmamglass/ProbioticsAndWomensHealth), a genome-scale metabolic model of Streptococcus rubneri. It holds 97 reactions and 88 genes.
The model names genes by KEGG entries, such as afl:Aflv_1936. These are probably homologs, not this organism's own genes.

reaction | equation | compartment | EC | gene rule | PMID
Pled | 2 GTP <=> cdiGMP + 2 PPi + 2 H+ | cytosol | 2.7.7.65 | afl:Aflv_1936 or rcp:RCAP_rcc02634 or mpy:Mpsy_1340 or pgo:FSB84_16470 or tjr:TherJR_1765 or asoc:CB4_03438 or rev:HUE57_05025 or gba:J421_2715 or wsu:WS0344 | -
glutathione-disulfide reductase | NADH + H+ + Oxidized glutathione <=> NAD + 2 GSH | cytosol | 1.8.1.7 | stra:ATM98_03995 or llm:llmg_2331 | -
NADH:(quinone-acceptor) oxidoreductase | Vitamin K + NADH + H+ <=> Reduced Vitamin K + NAD | cytosol | 1.6.5.2 | ski:D7D50_07485 | -
N-Acetylmuramoyl-Ala amidohydrolase | N-Acetylmuramoyl-Ala + H2O <=> N-Acetyl-D-muramoate + L-Alanine | cytosol | 3.5.1.28 | aoe:Clos_2439 or sip:N597_08650 or stn:STND_1949 or pmq:PM3016_5419 or sig:N596_06745 or cml:BN424_2767 or cct:CC1_05510 or nmk:CHR53_16540 or aun:AWM73_00700 or bhan:CGC63_04110 or soi:I872_06310 | -
Protein biosynthesis | 0.5 L-Alanine + 0.25 L-Arginine + 0.5 L-Asparagine + 0.5 L-Aspartate + 0.05 L-Cysteine + 0.25 L-Glutamine + 0.5 L-Glutamate + 0.5 Glycine + 0.05 L-Histidine + 0.5 L-Isoleucine + 0.5 L-Leucine + 0.5 L-Lysine + 0.25 L-Methionine + 0.5 L-Phenylalanine + 0.25 L-Proline + 0.5 L-Serine + 0.5 L-Threonine + 0.05 L-Tryptophan + 0.25 L-Tyrosine + 0.5 L-Valine + H2O + 20 ATP => Protein biosynthesis + 20 ADP + 20 Phosphate | cytosol | - | - | -
Biomass Reaction | 0.4 Protein biosynthesis + 0.15 RNA transcription + 0.05 DNA replication + 0.05 Lipid + 0.2 Cell Wall polymer + 0.2 Cofactor Pool + 20 H2O + 20 ATP => Biomass + 20 ADP + 20 Phosphate | cytosol | - | - | -
Melibiose Galactohydrolase (Glc-A) | H2O + Melibiose <=> Galactose + ALPHA-D-GLUCOSE | cytosol | - | scf:Spaf_1321 or scp:HMPREF0833_10744 | -
B-Galactosidase | D-Glucose + Galactose => LACT + H2O | cytosol | 3.2.1.108, 3.2.1.23 | stra:ATM98_06370 | -
ATP:N-acetyl-D-glucosamine 1-phosphotransferase | ATP + N-Acetyl-beta-D-glucosamine <=> 2-acetamido-2-deoxy-1-O-phosphonato-alpha-D-glucopyranose + ADP + H+ | cytosol | 2.7.1.162 | sgn:SGRA_0649 or mop:Mesop_0402 | -
6-Phospho-Beta-D-Glucosyl-(1->4)-D-Glucose 6-Phosphoglucohydrolase | cellobiose 6-phoshate + H2O <=> beta-D-Glucose + beta-D-Glucose 6-phosphate | cytosol | 3.2.1.86 | ski:D7D50_01570 or sig:N596_05630 | -
Monocarboxylic acid amide amidohydrolase | Monocarboxylic acid amide + H2O <=> Carboxylic acid + NH3 | cytosol | 3.5.1.4 | fbt:D770_25305 or lagg:B0E33_10030 or vei:Veis_0353 | -
Purine-Nucleoside:Phosphate Ribosyltransferase | Purine + Ribose 1-phosphate => Nebularine + Phosphate | cytosol | 2.4.2.1 | stra:ATM98_02045 or stra:ATM98_02035 | -
Alpha-Amylase, Amy3, Putative / 1,4-Alpha-D-Glucan Glucanohydrolase, Putative | Starch <=> Dextrin | cytosol | 3.2.1.1 | sig:N596_03925 | -
tRNA-guanine:queuine tRNA-ribosyltransferase | Base Q + tRNA guanine <=> tRNA queuine + Guanine | cytosol | 2.4.2.29 | psf:PSE_3210 or sip:N597_09810 | -
3'(2'),5'-BISPHOSPHATE-NUCLEOTIDASE-RXN | H2O + Adenosine 3-5-bisphosphate => Phosphate + AMP | cytosol | 3.1.3.7 | dal:Dalk_2742 or roc:HF520_08895 or ski:D7D50_08530 | -
ATP:adenylylsulfate 3'-phosphotransferase | Adenylylselenate + ATP <=> 3'-Phosphoadenylylselenate + ADP + H+ | cytosol | 2.7.1.25 | gur:Gura_3828 or fer:FNB15_04195 or rpe:RPE_1761 or cfm:BJL90_12025 or bob:GN304_01215 or bvl:BF3285c1_0489 | -
Acylphosphatase | 1,3-Bisphospho-D-glycerate + H2O => 3-Phosphoglycerate + Phosphate + H+ | cytosol | 3.6.1.7 | sig:N596_05020 | -
precorrin-6Y C5,15-methyltransferase (decarboxylating) | Cobalt-precorrin 6B + 2 S-Adenosyl-L-methionine <=> Cobalt-precorrin 8 + CO2 + 2 S-Adenosyl-homocysteine + H+ | cytosol | 2.1.1.132 | metb:AW729_06750 | -
Glucose 6-Phosphate Dehydrogenase (G6P-A) | NADP + 6-O-phosphonato-alpha-D-glucopyranose <=> NADPH + H+ + 6-phospho-D-glucono-1-5-lactone | cytosol | 1.1.1.49 | stra:ATM98_04075 | -
Acetaldehyde oxime hydro-lyase | Aldoxime <=> R-CN + H2O | cytosol | 4.99.1.5 | noh:G5V57_16060 | -
N-acyl-L-homoserine-lactone lactonohydrolase | N-Acyl-L-homoserine lactone + H2O <=> N-Acyl-L-homoserine + H+ | cytosol | 3.1.1.81 | slp:Slip_0667 | -
(S)-2-Acetolactate pyruvate-lyase (carboxylating) | Pyruvate + 2-Hydroxyethyl-ThPP <=> TPP + (2S)-2-hydroxy-2-methyl-3-oxobutanoate | cytosol | 2.2.1.6 | sig:N596_09145 or sig:N596_09140 | -
(S)-2-Aceto-2-hydroxybutanoate pyruvate-lyase (carboxylating) | 2-Oxobutyrate + 2-Hydroxyethyl-ThPP <=> 2-Aceto-2-hydroxybutanoate + TPP | cytosol | 2.2.1.6 | sig:N596_09145 or sig:N596_09140 | -
2-Acetolactate pyruvate-lyase (carboxylating) | Pyruvate + 2-Hydroxyethyl-ThPP <=> TPP + ALCTT | cytosol | 2.2.1.6 | sig:N596_09145 or sig:N596_09140 | -
CTP:tRNA cytidylyltransferase | tRNA with a 3' cytidine + CTP <=> tRNA with a 3' CC + PPi + H+ | cytosol | 2.7.7.72 | ski:D7D50_07670 or cni:Calni_0967 or bbev:BBEV_1179 | -
ATP:tRNA adenylyltransferase | tRNA with a 3' CC + ATP <=> tRNA with a 3' CCA end + PPi + H+ | cytosol | 2.7.7.72 | ski:D7D50_07670 or cni:Calni_0967 or bbev:BBEV_1179 | -
Atp:L-Selenomethione S-Adenosyltransferase | Selenomethionine + H2O + ATP <=> Se-Adenosylselenomethionine + Phosphate + PPi + H+ | cytosol | 2.5.1.6 | ski:D7D50_07025 | -
Os03g0599800 protein | UDP-L-arabinofuranose <=> UDP-L-arabinose | cytosol | 5.4.99.30 | sig:N596_06755 | -
Reduced-Riboflavin:Nad+ Oxidoreductase | NADH + 2 H+ + Riboflavin <=> Reduced riboflavin + NAD | cytosol | 1.5.1.30, 1.5.1.41 | ljo:LJ_0548 or lpw:LpgJCM5343_16810 | -
Fadh2:Nad+ Oxidoreductase | NADH + FAD + H+ <=> FADH2 + NAD | cytosol | 1.5.1.37 | ljo:LJ_0548 or lpw:LpgJCM5343_16810 | -
acetyl-CoA:phosphinothricin N-acetyltransferase | L-2-Amino-4-(hydroxymethylphosphinyl)butanoate + Acetyl-CoA <=> N-Acetylphinothricin + CoA + H+ | cytosol | 2.3.1.183 | ag:CAA35093 | -
4-(phosphonooxy)threonine:NAD oxidoreductase | NAD + 4-(Phosphonooxy)-threonine => NADH + CO2 + 3-Amino-2-oxopropyl phosphate | cytosol | 1.1.1.262 | rhj:HZY79_12550 | -
Hydrogen Sulfide Nadp Oxidoreductase | H2S + 3 H2O + NADP <=> NADPH + 5 H+ + Sulfite | cytosol | - | kuy:FY550_06285 or rpc:RPC_0660 | -
O3-Acetyl-L-serine acetate-lyase (adding hydrogen sulfide) | H2S2O3 + O-Acetyl-L-serine + trdrd <=> Acetate + H+ + Sulfite + L-Cysteine + trdox | cytosol | 2.5.1.47, 2.5.1.49 | mgy:MGMSRv2__0393 or sip:N597_01660 | -
acetate:[acyl-carrier-protein] ligase (AMP-forming) | ATP + Acetate + ACP <=> PPi + AMP + H+ + Acetyl-ACP | cytosol | 6.2.1.35 | - | -
Threonine dehydrogenase | H2O + NAD + L-Threonine <=> NADH + Acetate + Glycine + 2 H+ | cytosol | - | - | -
Amp,Sulfite:Thioredoxin-Disulfide Oxidoreductase(Adenosine-5'-Phosphosulfate-Forming) | APS + trdrd <=> AMP + H+ + Sulfite + trdox | cytosol | 1.8.4.10 | - | -
O-Succinylhomoserine (Thiol)-Lyase | L-Cysteine + O-Succinyl-L-homoserine => Cystathionine + Succinate + H+ | cytosol | 2.5.1.48 | ski:D7D50_05830 | -
[enzyme]-S-sulfanylcysteine:tRNA-uridine sulfurtransferase(ATP-hydrolysing) | tRNA uridine + C15812 + ATP <=> tRNA containing s2U + C15811 + PPi + AMP | cytosol | 2.8.1.4 | stra:ATM98_06800 | -
rxn03282 | 5beta-Cholestane-3alpha,7alpha,26-triol + NAD <=> 3alpha,7alpha-Dihydroxy-5beta-cholestan-26-al + NADH + H+ | cytosol | 1.1.1.1 | std:SPPN_10495 or ski:D7D50_08870 | -
Fructokinase | ATP + D-Fructose <=> ADP + H+ + D-fructose-6-phosphate | cytosol | 2.7.1.1, 2.7.1.4 | ski:D7D50_05210 | -
Udp-N-Acetyl-D-Galactosamine:D-Glucuronyl-N-Acetyl-1,3-Beta-D-Galactosaminylproteoglycan Beta-1,4-N-Acetylgalactosaminyltransferase | D-Glucuronyl-N-acetyl-1,3-beta-D-galactosaminylproteoglycan + UDP-N-acetyl-D-galactosamine <=> N-Acetyl-beta-D-galactosaminyl-1,4-beta-D-glucuronyl-N-acetyl-1,3- beta-D-galactosaminylproteoglycan + UDP | cytosol | 2.4.1.175 | ag:BAC00523 or this:HZT40_01845 | -
Alpha-D-Glucuronate:N-Acetyl-Beta-D-Galactosaminyl-(1->4)-Beta-D-Glucuronosyl-Proteoglycan 3-Beta-Glucuronosyltransferase | N-Acetyl-beta-D-galactosaminyl-(1->4)-beta-D- glucuronosylproteoglycan + UDPglucuronate <=> beta-D-Glucuronosyl-(1->3)-N-acetyl-beta-D-galactosaminyl-(1->4)- beta-D-glucuronosylproteoglycan + UDP | cytosol | 2.4.1.226 | ag:BAC00523 or this:HZT40_01845 | -
Udp-Glucose:1,2-Diacyl-3-O-(Alpha-D-Glucopyranosyl)-Sn-Glycerol (1->2) Glucosyltransferase | 1,2-Diacyl-3-O-(alpha-D-glucopyranosyl)-sn-glycerol + UDP-glucose <=> Glcalpha1->2Glcalpha1->3acyl2Gro + UDP | cytosol | 2.4.1.208 | stra:ATM98_04140 | -
2-dehydro-L-idonate:NADP+ 5-oxidoreductase | 2-Dehydro-D-galactonate + NADP <=> 2,5-diketo-D-gluconate + NADPH + H+ | cytosol | 1.1.1.274 | salb:XNR_0404 | -
UDP-glucose:ditrans,octacis-undecaprenyl-phosphate glucose phosphotransferase | (2Z,6Z,10Z,14Z,18Z,22Z,26Z,30Z,34E,38E)-3,7,11,15,19,23,27,31,35,39,43-undecamethyltetratetraconta-2,6,10,14,18,22,26,30,34,38,42-undecaen-1-yl phosphate + UDP-glucose <=> alpha-D-Glucopyranosyl-diphospho-ditrans,octacis-undecaprenol + UMP | cytosol | 2.7.8.31 | psu:Psesu_2996 | -
GDP-mannose:D-Glc-beta-(1->4)-Glc-alpha-1-diphospho-ditrans,octacis-undecaprenol 3-alpha-mannosyltransferase | D-Glc-beta-(1->4)-Glc-alpha-1-diphospho-ditrans,octacis-undecaprenol + GDP-mannose <=> D-Man-alpha-(1->3)-D-Glc-beta-(1->4)-D-Glc-alpha-1-diphospho-ditrans,octacis-undecaprenol + GDP | cytosol | 2.4.1.252 | sya:A6768_08575 | -
dTDPglucose 4-epimerase | dTDPglucose <=> dTDP-galactose | cytosol | 5.1.3.2 | sip:N597_03235 | -
Dihydrolipoamide Dehydrogenase | Dihydrolipoamide + NAD <=> NADH + H+ + Lipoamide | cytosol | 1.8.1.4 | stra:ATM98_02440 | -
PYRUVATEDECARB-RXN | Lipoamide + Pyruvate + H+ => S-Acetyldihydrolipoamide + CO2 | cytosol | 1.2.4.1 | sig:N596_02420 or sig:N596_02425 | -
3-Methyl-2-Oxobutanoate:Lipoamide Oxidoreductase(Decarboxylating And Acceptor-2-Methylpropanoylating) | H+ + 3-Methyl-2-oxobutanoate + Lipoamide => S-(2-Methylpropionyl)-dihydrolipoamide + CO2 | cytosol | 1.2.4.4 | sfc:Spiaf_2502 or sta:STHERM_c19760 | -
2-oxoisovalerate dehydrogenase, putative / 3-methyl-2-oxobutanoate dehydrogenase, putative / branched-chain alpha-keto acid dehydrogenase E1 alpha subunit, putative | 2-Oxo-3-methylvalerate + H+ + Lipoamide <=> S-(2-Methylbutanoyl)-dihydrolipoamide + CO2 | cytosol | 1.2.4.4 | sfc:Spiaf_2502 or sta:STHERM_c19760 | -
Methanol Hydrogen Peroxide Oxidoreductase | Methanol + H2O2 => Formaldehyde + 2 H2O | cytosol | 1.11.1.21, 1.11.1.6, 1.11.1.7 | rsa:RSal33209_0845 | -
RNA transcription | 0.5 CTP + 0.5 UTP + 2 ATP + 0.5 GTP + H2O => RNA transcription + 2 ADP + 2 Phosphate + PPi | cytosol | - | - | -
L-Arginine,NADPH:oxygen oxidoreductase (nitric-oxide-forming) | NADPH + 3 O2 + 2 L-Arginine => 2 NO + 2 H2O + NADP + H+ + 2 Citrulline | cytosol | 1.14.13.39 | - | -
Nitric Oxide,Nad(P)H:Oxygen Oxidoreductase | 2 O2 + 2 NO + NADH-P-OR-NOP <=> H+ + 2 Nitrate + NAD(P)+ | cytosol | 1.14.12.17 | - | -
Nitrite:Nitrite Oxidoreductase | 3 Nitrite <=> H2O + H+ + Nitrate + 2 NO | cytosol | 1.7.6.1 | - | -
4-Aminobenzoate Hydroxylase | O2 + 2 H+ + ABEE + NADH-P-OR-NOP <=> H2O + CO2 + p-Aminophenol + NAD(P)+ | cytosol | 1.14.13.27 | - | -
Cofactor Pool | 0.005 Mn2+ + 0.005 Mg + 0.005 Ca2+ + 0.005 K+ + 0.005 BIOT + 0.005 PAN + 0.005 Pyridoxol + 0.005 Folate + 0.005 Nicotinamide + 0.005 ABEE + 0.005 Riboflavin + 0.005 Thiamin + 0.005 Co2+ + 0.005 Na+ + 0.005 Fe2+ + 0.005 Cl- + 0.005 Acetyl-CoA + 0.0005 CoA + 0.0005 FAD + 0.005 NAD + 0.005 NADH + 0.005 NADP + 0.005 NADPH + 0.005 ATP + 0.005 ADP + 0.5 Phosphate + 0.005 PPi + 0.005 GTP + 0.005 GDP => Cofactor Pool | cytosol | - | - | -
RXN-3781 | L-Malate => Oxaloacetate + 2 H+ | cytosol | 1.1.1.39 | - | -
mevalonate kinase (utp) | UTP + Mevalonic acid <=> UDP + H+ + 5-phosphomevalonate | cytosol | - | - | -
RXN-12354 | 4-Oxalocrotonate <=> (3E)-2-oxohex-3-enedioate | cytosol | 5.3.2.- | - | -
Peptidoglycan synthesis | Undecaprenyl-diphospho-N-acetylmuramoyl-(N-acetylglucosamine)-L-alanyl-gamma-D-glutamyl-L-lysyl-D-alanyl-D-alanine + Undecaprenyl-diphospho-N-acetylmuramoyl--N-acetylglucosamine-L-ala-D-glu-meso-2-6-diaminopimeloyl-D-ala-D-ala + 4 ATP + H2O => generic peptidoglycan (mass) + Bactoprenyl diphosphate + 0.5 D-Alanine + 4 ADP + 4 Phosphate | cytosol | - | - | -
UDP-N-acetylmuramoyl-L-alanyl-gamma-D-glutamyl-L-lysyl-D-alanyl-D-alanine carboxypeptidase | H2O + UDPMurAc(oyl-L-Ala-D-gamma-Glu-L-Lys-D-Ala-D-Ala) <=> UDP-N-acetylmuramoyl-L-alanyl-D-glutamyl-L-lysyl-D-alanine + D-Alanine | cytosol | - | - | -
Udp-N-Acetylmuramoyl-L-Alanyl-Gamma-D-Glutamyl-L-Lysyl-D-Alanyl-D-Alanine Carboxypeptidase | H2O + UDP-N-acetylmuramoyl-L-alanyl-D-glutamyl-L-lysyl-D-alanyl-D-alanine <=> UDP-N-acetylmuramoyl-L-alanyl-D-glutamyl-L-lysyl-D-alanine + D-Alanine | cytosol | 3.4.17.8 | - | -
Gram positive cell wall biosynthesis | 0.05 Teichoic acid + 1.5 generic peptidoglycan (mass) => Cell Wall polymer | cytosol | - | - | -
palmitoyl-UDP-glucosyltransferase (monoglucosyl) | 1,2-Diacyl-sn-glycerol dihexadecanoyl + UDP-glucose <=> Monoglucosyl-1,2 dipalmitoylglycerol + UDP | cytosol | - | - | -
palmitoyl-UDP-glucosyltransferase (diglucosyl) | UDP-glucose + Monoglucosyl-1,2 dipalmitoylglycerol <=> Diglucosyl-1,2 dipalmitoylglycerol + UDP | cytosol | - | - | -
Lipid composition | 0.005 Phosphatidylglycerophosphate ditetradecanoyl + 0.005 Phosphatidylglycerophosphate dihexadecanoyl + 0.005 Diglucosyl-1,2 dimyristoylglycerol + 0.005 Phosphatidylglycerol dioctadecanoyl + 0.005 Diglucosyl-1,2 dipalmitoylglycerol + 0.005 Monoglucosyl-1,2 dipalmitoylglycerol + 0.005 Monoglucosyl-1,2 dimyristoylglycerol => Lipid | cytosol | - | - | -
myristoyl-UDP-glucosyltransferase (monoglucosyl) | 1,2-Diacyl-sn-glycerol ditetradecanoyl + UDP-glucose <=> Monoglucosyl-1,2 dimyristoylglycerol + UDP | cytosol | - | - | -
myristoyl-UDP-glucosyltransferase (diglucosyl) | UDP-glucose + Monoglucosyl-1,2 dimyristoylglycerol <=> UDP + Diglucosyl-1,2 dimyristoylglycerol | cytosol | - | - | -
Sodium Pump | H2O [extracellular] + 2 K+ [extracellular] + ATP [cytosol] + 3 Na+ [extracellular] <=> ADP [cytosol] + Phosphate [cytosol] + H+ [cytosol] + 2 K+ [cytosol] + 3 Na+ [cytosol] | several | 3.6.3.9, 7.2.2.l | - | -
diacylglycerol kinase (n-C14:0) | ATP + 1,2-Diacyl-sn-glycerol ditetradecanoyl <=> 1,2-ditetradecanoyl-sn-glycerol 3-phosphate + ADP | cytosol | 2.7.1.107 | - | -
1-tetradecanoyl-sn-glycerol 3-phosphate O-acyltransferase (n-C14:0) | 1-tetradecanoyl-sn-glycerol 3-phosphate + H+ + Myristoyl-ACP <=> 1,2-ditetradecanoyl-sn-glycerol 3-phosphate + ACP | cytosol | 2.3.1.51 | - | -
glycerol-3-phosphate acyltransferase (C14:0) | Glycerol-3-phosphate + Myristoyl-ACP <=> 1-tetradecanoyl-sn-glycerol 3-phosphate + ACP | cytosol | 2.3.1.15 | - | -
CDP-Diacylglycerol pyrophostatase (n-C14:0) | CDP-1,2-ditetradecanoylglycerol + H2O <=> CMP + H+ + 1,2-ditetradecanoyl-sn-glycerol 3-phosphate | cytosol | 3.6.1.26 | - | -
Teichoic acid biosynthesis | CDPglycerol + N-Acetyl-beta-D-mannosaminyl-1,4-N-acetyl-D- glucosaminyldiphosphoundecaprenol => Teichoic acid + CMP | cytosol | - | - | -
CDP-Diacylglycerol pyrophostatase (n-C16:0) | CDP-1,2-dihexadecanoylglycerol + H2O <=> 1,2-dihexadecanoyl-sn-glycerol 3-phosphate + CMP + H+ | cytosol | 3.6.1.26 | - | -
diacylglycerol kinase (n-C16:0) | ATP + 1,2-Diacyl-sn-glycerol dihexadecanoyl <=> ADP + 1,2-dihexadecanoyl-sn-glycerol 3-phosphate | cytosol | 2.7.1.107 | - | -
Phospholipase A1 (phosphatidate, n-C16:0) (periplasm) | H2O + 1,2-dihexadecanoyl-sn-glycerol 3-phosphate <=> H+ + Palmitate + 2-hexadecanoyl-sn-glycerol 3-phosphate | cytosol | 3.1.1.32 | - | -
Lysophospholipase L2 (2-acylglycerophosphotidate, n-C16:0) | 2-hexadecanoyl-sn-glycerol 3-phosphate + H2O <=> Palmitate + 2 H+ + Glycerol-3-phosphate | cytosol | 3.1.1.5 | - | -
Phosphatidylglycerol synthase (n-C16:0) | Glycerol-3-phosphate + CDP-1,2-dihexadecanoylglycerol <=> CMP + Phosphatidylglycerophosphate dihexadecanoyl | cytosol | 2.7.8.5 | - | -
Lysophospholipase L1 (2-acylglycerophosphotidate, n-C18:0) (periplasm) | 1-octadecanoyl-sn-glycerol 3-phosphate + H2O <=> H+ + Glycerol-3-phosphate + ocdca | cytosol | 3.1.1.5 | - | -
Phosphatidylglycerol synthase (n-C14:0) | CDP-1,2-ditetradecanoylglycerol + Glycerol-3-phosphate <=> CMP + Phosphatidylglycerophosphate ditetradecanoyl | cytosol | 2.7.8.5 | - | -
Phospholipase A2 (phosphatidate, n-C18:0) (periplasm) | H2O + 1,2-dioctadecanoyl-sn-glycerol 3-phosphate <=> 2 H+ + ocdca + 1-octadecanoyl-sn-glycerol 3-phosphate | cytosol | 3.1.1.4 | - | -
alcohol dehydrogenase [NAD(P)+] | NAD + H+ + Fenchyl alcohol <=> NADH + (S)-(-)-Citronellal | cytosol | 1.1.1.71 | - | -
Aldehyde Dehydrogenase [Nad(P)+] | (S)-(-)-Citronellal + H2O + NAD <=> NADH + Decanoate | cytosol | 1.2.1.5 | - | -
nitrite oxidase | O2 + 2 Nitrite => 2 H+ + 2 Nitrate | cytosol | - | - | -
DNA replication | dATP + 0.5 dCTP + TTP + 0.5 dGTP + 4 ATP + H2O => DNA replication + 4 ADP + 4 Phosphate + PPi | cytosol | - | - | -
rxn41598_c | N2 + 40 H2O + 40 ATP + 12 Reduced-ferredoxins <=> 3 H2 + 40 ADP + 40 Phosphate + 2 NH3 + 26 H+ + 12 Oxidized-ferredoxins | cytosol | 1.18.6.2 | - | -
Acetyl-Coa Carboxylase (Biotin-Dependent) | Carboxybiotin-carboxyl-carrier protein + Acetyl-CoA <=> Malonyl-CoA + Holo-[carboxylase] | cytosol | 6.4.1.2 | ski:D7D50_00835 or sig:N596_09370 | -
B-Ketoacyl Synthetase (Octadecanoate) | 16 NADPH + Acetyl-CoA + 23 H+ + 8 Malonyl-CoA => ocdca + 7 H2O + 16 NADP + 9 CoA + 8 CO2 | cytosol | - | - | -
B-Ketoacyl Synthetase (Palmitate, N-C16:0) | 14 NADPH + Acetyl-CoA + 20 H+ + 7 Malonyl-CoA => 6 H2O + 14 NADP + 8 CoA + 7 CO2 + Palmitate | cytosol | - | - | -
Acetyl-Coa:Malonyl-Coa C-Acetyltransferase (Decarboxylating) | Acetyl-CoA + H+ + Malonyl-CoA <=> CoA + CO2 + Acetoacetyl-CoA | cytosol | 2.3.1.194 | - | -
biotin carboxylase | ATP + H2CO3 + Holo-[carboxylase] <=> ADP + Phosphate + H+ + Carboxybiotin-carboxyl-carrier protein | cytosol | 6.3.4.14 | sig:N596_09360 | -
cardiolipin synthase (periplasmic, n-C18:0) | 2 Phosphatidylglycerol dioctadecanoyl <=> cardiolipin tetraoctadecanoyl + Glycerol | cytosol | - | - | -
cardiolipin hydrolase (periplasm, n-C18:0) | cardiolipin tetraoctadecanoyl + H2O <=> 1,2-dioctadecanoyl-sn-glycerol 3-phosphate + Phosphatidylglycerol dioctadecanoyl | cytosol | - | - | -